A KEGG organism pathway
Organism: Pseudonocardia autotrophica (Prokaryotes > Bacteria > Actinomycetota > Pseudonocardia)
Genes are placed on KEGG's reference pathway by orthology. The organism may not use every step.

## Reaction sequence 1 (genes listed for only part of it)
Step 1: L-Tyrosine <=> 3-(4-Hydroxyphenyl)pyruvate. L-Tyrosine + 2-Oxoglutarate <=> 3-(4-Hydroxyphenyl)pyruvate + L-Glutamate (R00734, EC 2.6.1.9). Catalysed by histidinol-phosphate aminotransferase: hisC_1 (Pdca_02470), hisC_2 (Pdca_41360), hisC_3 (Pdca_42570).
Step 2: 3-(4-Hydroxyphenyl)pyruvate => Homogentisate. 3-(4-Hydroxyphenyl)pyruvate + Oxygen <=> Homogentisate + CO2 (R02521, EC 1.13.11.27). Catalysed by 4-hydroxyphenylpyruvate dioxygenase: Pdca_63030.
Step 3: Homogentisate => 4-Maleylacetoacetate. Homogentisate + Oxygen <=> 4-Maleylacetoacetate (R02519, EC 1.13.11.5). Catalysed by homogentisate 1,2-dioxygenase: Pdca_63040.
Step 4: 4-Maleylacetoacetate => 4-Fumarylacetoacetate. Reaction R03181. No gene is listed for this step.
Step 5: 4-Fumarylacetoacetate => Acetoacetate + Fumarate. Acetoacetate + Fumarate <=> 4-Fumarylacetoacetate + H2O (R01364, EC 3.7.1.2). Catalysed by fumarylacetoacetase: Pdca_07610.

## Further reactions
3,4-Dihydroxy-L-phenylalanine => Dopamine. 3,4-Dihydroxy-L-phenylalanine <=> Dopamine + CO2 (R02080, EC 4.1.1.28). Catalysed by aromatic-L-amino-acid/L-tryptophan decarboxylase: Pdca_29360, Pdca_29860.
L-Tyrosine => Tyramine. L-Tyrosine <=> Tyramine + CO2 (R00736, EC 4.1.1.28). Catalysed by aromatic-L-amino-acid/L-tryptophan decarboxylase: Pdca_29360, Pdca_29860.
Tyramine => 4-Hydroxyphenylacetaldehyde. Tyramine + H2O + Oxygen <=> 4-Hydroxyphenylacetaldehyde + Ammonia + Hydrogen peroxide (R02382, EC 1.4.3.21). Catalysed by primary-amine oxidase: tynA (Pdca_26670).
2,5-Dihydroxybenzoate => Maleylpyruvate. 2,5-Dihydroxybenzoate + Oxygen <=> Maleylpyruvate (R02656, EC 1.13.11.4). Catalysed by gentisate 1,2-dioxygenase: Pdca_50450.
Maleylpyruvate <=> 3-Fumarylpyruvate (R03868, EC 5.2.1.4). Catalysed by maleylpyruvate isomerase: Pdca_23430, Pdca_50440.
3-Fumarylpyruvate => Pyruvate + Fumarate. 3-Fumarylpyruvate + H2O <=> Fumarate + Pyruvate (R01085, EC 3.7.1.5). Catalysed by acylpyruvate hydrolase: Pdca_23420, Pdca_50420.
4-Hydroxyphenylacetate => 3,4-Dihydroxyphenylacetate. 4-Hydroxyphenylacetate + Oxygen + NADH + H+ <=> 3,4-Dihydroxyphenylacetate + NAD+ + H2O (R02698, EC 1.14.14.9). Catalysed by 4-hydroxyphenylacetate 3-monooxygenase: Pdca_13110; anthranilate 3-monooxygenase (FAD) / 4-hydroxyphenylacetate 3-monooxygenase: Pdca_66900.
2,4-Dihydroxyhept-2-enedioate => Succinate semialdehyde. Succinate semialdehyde + Pyruvate <=> 2,4-Dihydroxyhept-2-enedioate (R01647, EC 4.1.2.52). Catalysed by 4-hydroxy-2-oxoheptanedioate aldolase: Pdca_35160, Pdca_42010, Pdca_50790, hpaI (Pdca_65250).
Succinate semialdehyde => Succinate. Succinate semialdehyde + NAD+ + H2O <=> Succinate + NADH + H+ (R00713, EC 1.2.1.16). Catalysed by succinate-semialdehyde dehydrogenase / glutarate-semialdehyde dehydrogenase: gabD_1 (Pdca_33080), Pdca_42130, ssdA (Pdca_51510).
Succinate semialdehyde => Succinate. Succinate semialdehyde + NADP+ + H2O <=> Succinate + NADPH + H+ (R00714, EC 1.2.1.16, 1.2.1.79). Catalysed by succinate-semialdehyde dehydrogenase / glutarate-semialdehyde dehydrogenase: gabD_1, Pdca_42130, ssdA.
Dopamine => 3,4-Dihydroxyphenylacetaldehyde. Dopamine + H2O + Oxygen <=> 3,4-Dihydroxyphenylacetaldehyde + Ammonia + Hydrogen peroxide (R04300, EC 1.4.3.21). Catalysed by primary-amine oxidase: tynA.
3-Hydroxyphenylacetate => 3,4-Dihydroxyphenylacetate. 3-Hydroxyphenylacetate + Oxygen + NADH + H+ <=> 3,4-Dihydroxyphenylacetate + NAD+ + H2O (R03299, EC 1.14.14.9). Catalysed by 4-hydroxyphenylacetate 3-monooxygenase: Pdca_13110; anthranilate 3-monooxygenase (FAD) / 4-hydroxyphenylacetate 3-monooxygenase: Pdca_66900.
3,4-Dihydroxyphenylethyleneglycol <=> 3,4-Dihydroxymandelaldehyde. 3,4-Dihydroxyphenylethyleneglycol + NAD+ <=> 3,4-Dihydroxymandelaldehyde + NADH + H+ (R04880, EC 1.1.1.1). Catalysed by S-(hydroxymethyl)glutathione dehydrogenase / alcohol dehydrogenase: Pdca_29430, Pdca_39810; alcohol dehydrogenase, propanol-preferring: Pdca_27050, Pdca_39410.

The pathway described above: Tyrosine metabolism - Pseudonocardia autotrophica
KEGG pathway paut00350
Class: Metabolism > Amino acid metabolism
